Organism: Rhizoctonia solani 123E. Proteins placed by automatic annotation (unreviewed entries).

Other members. Genes: V565_085790 (A0A074RXU2)

Pathway: S-adenosylmethioninamine biosynthesis (amine and polyamine biosynthesis) in Rhizoctonia solani 123E.
